Pathway: Bacterial secretion system - Corynebacterium silvaticum
KEGG pathway csil03070
Organism: Corynebacterium silvaticum (Prokaryotes > Bacteria > Actinomycetota > Corynebacterium)
Derived from the reference map by orthology, which does not show that the pathway is active here.
Class: Environmental Information Processing > Membrane transport

Gram-negative bacteria secrete a wide range of proteins whose functions include biogenesis of organelles, such as pilli and flagella, nutrient acquisition, virulence, and efflux of drugs and other toxins. Six distinct secretion systems have been shown to mediate protein export through the inner and outer membranes of Gram-negative bacteria. These pathways are highly conserved throughout the Gram-negative bacterial species. In Gram-positive bacteria, secreted proteins are commonly translocated across the single membrane by the Sec pathway or the two-arginine (Tat) pathway.

Genes
CBE74_06905: protein translocase subunit SecD [K03072]
CBE74_06900: protein translocase subunit SecF [K03074]
CBE74_01995: preprotein translocase subunit SecE [K03073]
CBE74_06585: preprotein translocase subunit SecG [K03075]
CBE74_02405: preprotein translocase subunit SecY [K03076]
CBE74_06910: preprotein translocase subunit YajC [K03210]
CBE74_11410: membrane protein insertase YidC [K03217]
CBE74_11950: membrane protein insertase YidC [K03217]
CBE74_03115: preprotein translocase subunit SecA [K03070; EC 7.4.2.8]
CBE74_06015: accessory Sec system translocase SecA2 [K03070; EC 7.4.2.8]
CBE74_07885: signal recognition particle-docking protein FtsY [K03110]
CBE74_07865: signal recognition particle protein [K03106; EC 3.6.5.4]
tatA (CBE74_06225): twin-arginine translocase TatA/TatE family subunit [K03116]
CBE74_06220: twin-arginine translocase subunit TatC [K03118]
